Organism: Legionella massiliensis. Proteins placed by automatic annotation (unreviewed entries).

Sub-pathway: acetoacetate from (S)-3-hydroxy-3-methylglutaryl-CoA
Step 1 of 1: hydroxymethylglutaryl-CoA lyase (EC 4.1.3.4). Genes: yngG (BN59_01757, A0A078L0A7)
  (3S)-3-hydroxy-3-methylglutaryl-CoA = acetoacetate + acetyl-CoA [RHEA:24404]

Pathway: (S)-3-hydroxy-3-methylglutaryl-CoA degradation (metabolic intermediate metabolism) in Legionella massiliensis.
